# Peroxisome - Clupea harengus (Atlantic herring)
KEGG pathway char04146
Organism: Clupea harengus (Atlantic herring) (Eukaryotes > Animals > Fishes > other Teleostei)
The steps and any description are KEGG's general ones. This genome's genes are matched to them by orthology.
Class: Cellular Processes > Transport and catabolism

Interactions and regulation (reference wiring, genes placed by orthology)
- pex1 is linked to pex6 (relation type not given).
- pex6 is linked to pex26 (relation type not given).
- pex7 is linked to pex5/pex5lb/pex5la (relation type not given).
- pex5/pex5lb/pex5la is linked to pex14 (relation type not given).

Genes
- idh1 (105893406): isocitrate dehydrogenase [K00031; EC 1.1.1.42]
- idh2 (105905590): isocitrate dehydrogenase [K00031; EC 1.1.1.42]
- xdh (105908236): xanthine dehydrogenase/oxidase [K00106; EC 1.17.1.4, 1.17.3.2]
- acox3 (105893952): peroxisomal acyl-coenzyme A oxidase 3 [K00232; EC 1.3.3.6]
- acox1 (105900192): peroxisomal acyl-coenzyme A oxidase 1 isoform X1 [K00232; EC 1.3.3.6]
- 116219859: peroxisomal acyl-coenzyme A oxidase 1-like isoform X1 [K00232; EC 1.3.3.6]
- ddo (105895726): D-aspartate oxidase [K00272; EC 1.4.3.1]
- 105896865: D-amino-acid oxidase [K00273; EC 1.4.3.3]
- 105890439: sarcosine oxidase / L-pipecolate oxidase [K00306; EC 1.5.3.1, 1.5.3.7]
- pipox (105897169): sarcosine oxidase / L-pipecolate oxidase [K00306; EC 1.5.3.1, 1.5.3.7]
- paox (105912519): N1-acetylpolyamine oxidase [K00308; EC 1.5.3.13]
- phyh (105897488): phytanoyl-CoA hydroxylase [K00477; EC 1.14.11.18]
- zgc:154046 (105894895): carnitine O-acetyltransferase [K00624; EC 2.3.1.7]
- cratb (105903715): carnitine O-acetyltransferase [K00624; EC 2.3.1.7]
- crata (105911098): carnitine O-acetyltransferase [K00624; EC 2.3.1.7]
- 105899822: dihydroxyacetone phosphate acyltransferase-like [K00649; EC 2.3.1.42]
- gnpat2 (105907334): dihydroxyacetone phosphate acyltransferase isoform X1 [K00649; EC 2.3.1.42]
- gnpat (122132048): dihydroxyacetone phosphate acyltransferase [K00649; EC 2.3.1.42]
- 105912192: peroxisomal succinyl-coenzyme A thioesterase-like isoform X1 [K00659; EC 2.3.1.65, 3.1.2.27, 3.1.2.2]
- agps (105907969): alkyldihydroxyacetonephosphate synthase [K00803; EC 2.5.1.26]
- agxta (105898262): alanine--glyoxylate and serine--pyruvate aminotransferase a [K00830; EC 2.6.1.44, 2.6.1.45, 2.6.1.51]
- agxtb (105899541): alanine--glyoxylate and serine--pyruvate aminotransferase b [K00830; EC 2.6.1.44, 2.6.1.45, 2.6.1.51]
- mvk (122131188): mevalonate kinase [K00869; EC 2.7.1.36]
- mlycd (105888495): malonyl-CoA decarboxylase, mitochondrial [K01578; EC 4.1.1.9]
- 122130713: LOW QUALITY PROTEIN: malonyl-CoA decarboxylase, mitochondrial-like [K01578; EC 4.1.1.9]
- hmgcl (105897249): hydroxymethylglutaryl-CoA lyase, mitochondrial isoform X1 [K01640; EC 4.1.3.4]
- hmgcll1 (105911534): 3-hydroxy-3-methylglutaryl-CoA lyase, cytoplasmic [K01640; EC 4.1.3.4]
- amacr (105909343): alpha-methylacyl-CoA racemase [K01796; EC 5.1.99.4]
- acsl1a (105892601): long-chain-fatty-acid--CoA ligase 1a isoform X2 [K01897; EC 6.2.1.3]
- acsl4b (105893204): long-chain-fatty-acid--CoA ligase 4b [K01897; EC 6.2.1.3]
- acsl6 (105896486): long-chain-fatty-acid--CoA ligase 6 isoform X1 [K01897; EC 6.2.1.3]
- 105897386: long-chain-fatty-acid--CoA ligase 1-like [K01897; EC 6.2.1.3]
- acsl2 (105902711): long-chain-fatty-acid--CoA ligase 1 [K01897; EC 6.2.1.3]
- acsl5 (105911360): long-chain-fatty-acid--CoA ligase 5 [K01897; EC 6.2.1.3]
- acsl4a (105912486): long-chain-fatty-acid--CoA ligase 4 [K01897; EC 6.2.1.3]
- acsl3b (122132123): long-chain-fatty-acid--CoA ligase 3b [K01897; EC 6.2.1.3]
- acsl3a (122132363): long-chain-fatty-acid--CoA ligase 3-like [K01897; EC 6.2.1.3]
- nudt12 (105890471): NAD+ diphosphatase [K03426; EC 3.6.1.22]
- nudt13 (105909083): NAD+ diphosphatase [K03426; EC 3.6.1.22]
- cat (122132228): catalase [K03781; EC 1.11.1.6]
- sod2 (105893696): superoxide dismutase, Fe-Mn family [K04564; EC 1.15.1.1]
- sod1 (105907462): superoxide dismutase, Cu-Zn family [K04565; EC 1.15.1.1]
- abcd1 (105899041): ATP-binding cassette sub-family D member 1 [K05675; EC 7.6.2.4]
- abcd2 (105891163): ATP-binding cassette sub-family D member 2 [K05676; EC 7.6.2.4]
- abcd3a (105889359): ATP-binding cassette sub-family D member 3a isoform X1 [K05677; EC 7.6.2.4]
- 105910739: ATP-binding cassette sub-family D member 3-like isoform X1 [K05677; EC 7.6.2.4]
- abcd4 (105891293): ATP-binding cassette sub-family D member 4 isoform X1 [K05678; EC 7.6.2.8]
- crot (105891923): carnitine O-octanoyltransferase [K05940; EC 2.3.1.137]
- pex2 (105890165): peroxisome biogenesis factor 2 [K06664; EC 2.3.2.27, 2.3.2.36]
- acaa1 (105890231): acetyl-CoA acyltransferase 1 [K07513; EC 2.3.1.16]
- ehhadh (105908680): peroxisomal bifunctional enzyme [K07514; EC 4.2.1.17, 1.1.1.35, 5.3.3.8]
- pecr (105896621): peroxisomal trans-2-enoyl-CoA reductase [K07753; EC 1.3.1.38]
- ephx2 (105895723): bifunctional epoxide hydrolase 2 [K08726; EC 3.3.2.10, 3.1.3.76]
- 105889037: very long-chain acyl-CoA synthetase-like [K08746; EC 6.2.1.-, 6.2.1.3]
- 105889131: very long-chain acyl-CoA synthetase-like [K08746; EC 6.2.1.-, 6.2.1.3]
- 105892542: very long-chain acyl-CoA synthetase-like [K08746; EC 6.2.1.-, 6.2.1.3]
- slc27a2b (105892543): very long-chain acyl-CoA synthetase [K08746; EC 6.2.1.-, 6.2.1.3]
- 122129158: very long-chain acyl-CoA synthetase-like [K08746; EC 6.2.1.-, 6.2.1.3]
- scp2a (105891297): sterol carrier protein 2 [K08764; EC 2.3.1.176]
- dhrs4 (105894196): dehydrogenase/reductase SDR family member 4 [K11147; EC 1.1.-.-]
- prdx5 (105900388): peroxiredoxin 5 [K11187; EC 1.11.1.24]
- hao1 (105909437): (S)-2-hydroxy-acid oxidase [K11517; EC 1.1.3.15]
- hao2 (105913258): (S)-2-hydroxy-acid oxidase [K11517; EC 1.1.3.15]
- acot8 (105909841): acyl-CoA thioesterase 8 [K11992; EC 3.1.2.27]
- hacl1 (105891974): 2-hydroxyacyl-CoA lyase [K12261; EC 4.1.2.63]
- hsd17b4 (105907549): (3R)-3-hydroxyacyl-CoA dehydrogenase / 3a,7a,12a-trihydroxy-5b-cholest-24-enoyl-CoA hydratase / enoyl-CoA hydratase 2 [K12405; EC 1.1.1.-, 4.2.1.107, 4.2.1.119]
- ech1 (122129069): Delta3,5-Delta2,4-dienoyl-CoA isomerase [K12663; EC 5.3.3.21]
- decr2 (105903306): 2,4-dienoyl-CoA reductase [(3E)-enoyl-CoA-producing], peroxisomal [K13237; EC 1.3.1.124]
- eci2 (105890830): Delta3-Delta2-enoyl-CoA isomerase [K13239; EC 5.3.3.8]
- pmvk (105896161): phosphomevalonate kinase [K13273; EC 2.7.4.2]
- prdx1 (105891340): peroxiredoxin-1 [K13279; EC 1.11.1.24]
- prdx1 (116219633): peroxiredoxin-1 [K13279; EC 1.11.1.24]
- prdx2 (122128935): peroxiredoxin-2 isoform X1 [K13279; EC 1.11.1.24]
- 105901641: glutathione S-transferase kappa 1 [K13299; EC 2.5.1.18]
- gstk1 (105901652): glutathione S-transferase kappa 1 [K13299; EC 2.5.1.18]
- pex16 (105902996): peroxin-16 [K13335]
- pex3 (105900089): peroxisomal biogenesis factor 3 [K13336]
- pex19 (105889537): peroxin-19 [K13337]
- pex1 (105902041): peroxisome biogenesis factor 1 [K13338; EC 3.6.4.-]
- pex6 (105907635): peroxisome assembly factor 2 [K13339; EC 3.6.4.-]
- pex26 (105896715): peroxin-26 [K13340]
- pex7 (105901899): peroxin-7 [K13341]
- pex5 (105894753): peroxisomal biogenesis factor 5 isoform X2 [K13342]
- pex5lb (105899168): PEX5-related protein isoform X1 [K13342]
- pex5la (105912928): PEX5-related protein isoform X1 [K13342]
- pex14 (105899066): peroxisomal membrane protein PEX14 isoform X2 [K13343]
- pex12 (105895353): peroxisome assembly protein 12 [K13345]
- pex10 (105904262): peroxisome biogenesis factor 10 [K13346; EC 2.3.2.27]
- pxmp2 (105889731): peroxisomal membrane protein 2 [K13347]
- mpv17 (105892955): protein Mpv17 [K13348]
- mpv17l2 (105900604): protein Mpv17 [K13348]
- 105900855: protein Mpv17 [K13348]
- 105888640: Mpv17-like protein [K13349]
- mpv17l (105899966): Mpv17-like protein [K13349]
- si:ch211-120k19.1 (116222470): Mpv17-like protein [K13349]
- pxmp4 (105901851): peroxisomal membrane protein 4 [K13350]
- pex11a (105905577): peroxisomal membrane protein 11A isoform X1 [K13351]
- pex11b (105906339): peroxisomal membrane protein 11B [K13352]
- pex11g (122129106): peroxisomal membrane protein 11C [K13353]
- slc25a17 (105897981): peroxisomal membrane protein PMP34 [K13354]
- slc25a17l (122132109): peroxisomal membrane protein PMP34-like [K13354]
- nudt19 (105908095): acyl-coenzyme A diphosphatase NUDT19, mitochondrial [K13355; EC 3.6.1.77]
- si:dkey-97m3.1 (105896753): alcohol-forming fatty acyl-CoA reductase [K13356; EC 1.2.1.84]
- far1 (105910386): alcohol-forming fatty acyl-CoA reductase [K13356; EC 1.2.1.84]
- nudt7 (105900769): peroxisomal coenzyme A diphosphatase NUDT7 [K17879; EC 3.6.1.77]
